A KEGG organism pathway
Organism: Thioalkalivibrio sulfidiphilus (Prokaryotes > Bacteria > other Gammaproteobacteria > Thioalkalivibrio)
Projected from a reference pathway through KEGG orthologs, so not all of it need apply to this organism.

[Reaction sequence 1]
1) 5-Phospho-alpha-D-ribose 1-diphosphate <=> 1-(5-Phospho-D-ribosyl)-ATP. 1-(5-Phospho-D-ribosyl)-ATP + Diphosphate <=> ATP + 5-Phospho-alpha-D-ribose 1-diphosphate (R01071, EC 2.4.2.17). Catalysed by ATP phosphoribosyltransferase: Tgr7_0743; ATP phosphoribosyltransferase regulatory subunit: Tgr7_0902.
2) 1-(5-Phospho-D-ribosyl)-ATP => Phosphoribosyl-AMP. 1-(5-Phospho-D-ribosyl)-ATP + H2O <=> Phosphoribosyl-AMP + Diphosphate (R04035, EC 3.6.1.31). Catalysed by phosphoribosyl-ATP pyrophosphohydrolase: Tgr7_0218.
3) Phosphoribosyl-AMP => 5-(5-Phospho-D-ribosylaminoformimino)-1-(5-phosphoribosyl)-imidazole-4-carboxamide. Phosphoribosyl-AMP + H2O <=> 5-(5-Phospho-D-ribosylaminoformimino)-1-(5-phosphoribosyl)-imidazole-4-carboxamide (R04037, EC 3.5.4.19). Catalysed by phosphoribosyl-AMP cyclohydrolase: Tgr7_0217.
4) 5-(5-Phospho-D-ribosylaminoformimino)-1-(5-phosphoribosyl)-imidazole-4-carboxamide <=> N-(5'-Phospho-D-1'-ribulosylformimino)-5-amino-1-(5''-phospho-D-ribosyl)-4-imidazolecarboxamide (R04640, EC 5.3.1.16). Catalysed by phosphoribosylformimino-5-aminoimidazole carboxamide ribotide isomerase: Tgr7_0215.
5) N-(5'-Phospho-D-1'-ribulosylformimino)-5-amino-1-(5''-phospho-D-ribosyl)-4-imidazolecarboxamide => D-erythro-1-(Imidazol-4-yl)glycerol 3-phosphate. N-(5'-Phospho-D-1'-ribulosylformimino)-5-amino-1-(5''-phospho-D-ribosyl)-4-imidazolecarboxamide + L-Glutamine <=> D-erythro-1-(Imidazol-4-yl)glycerol 3-phosphate + 1-(5'-Phosphoribosyl)-5-amino-4-imidazolecarboxamide + L-Glutamate (R04558, EC 4.3.2.10). Catalysed by imidazole glycerol-phosphate synthase subunit HisF: Tgr7_0216; imidazole glycerol-phosphate synthase subunit HisH: Tgr7_0214.
6) D-erythro-1-(Imidazol-4-yl)glycerol 3-phosphate => 3-(Imidazol-4-yl)-2-oxopropyl phosphate. D-erythro-1-(Imidazol-4-yl)glycerol 3-phosphate <=> 3-(Imidazol-4-yl)-2-oxopropyl phosphate + H2O (R03457, EC 4.2.1.19). Catalysed by imidazoleglycerol-phosphate dehydratase: Tgr7_0213.
7) 3-(Imidazol-4-yl)-2-oxopropyl phosphate <=> L-Histidinol phosphate. L-Histidinol phosphate + 2-Oxoglutarate <=> 3-(Imidazol-4-yl)-2-oxopropyl phosphate + L-Glutamate (R03243, EC 2.6.1.9). Catalysed by histidinol-phosphate aminotransferase: Tgr7_0746, Tgr7_1539.
8) L-Histidinol phosphate => L-Histidinol. L-Histidinol phosphate + H2O <=> L-Histidinol + Orthophosphate (R03013, EC 3.1.3.15). Catalysed by histidinol-phosphatase: Tgr7_0647; histidinol-phosphatase: Tgr7_2416.
9) L-Histidinol => L-Histidinal. L-Histidinol + NAD+ <=> L-Histidinal + NADH + H+ (R03012, EC 1.1.1.23). Catalysed by histidinol dehydrogenase: Tgr7_0745.
10) L-Histidinal => L-Histidine. L-Histidinal + H2O + NAD+ <=> L-Histidine + NADH + H+ (R01163, EC 1.1.1.23). Catalysed by histidinol dehydrogenase: Tgr7_0745.

[Further reactions]
L-Glutamate + L-Cysteine => gamma-L-Glutamyl-L-cysteine. ATP + L-Glutamate + L-Cysteine <=> ADP + Orthophosphate + gamma-L-Glutamyl-L-cysteine (R00894, EC 6.3.2.2). Catalysed by glutamate---cysteine ligase: Tgr7_0696.
L-Histidine => Hercynine. L-Histidine + 3 S-Adenosyl-L-methionine + H+ <=> Hercynine + 3 S-Adenosyl-L-homocysteine (R01169, EC 2.1.1.44). Catalysed by L-histidine Nalpha-methyltransferase: Tgr7_2473.

The pathway described above: Histidine metabolism - Thioalkalivibrio sulfidiphilus
KEGG pathway tgr00340
Class: Metabolism > Amino acid metabolism

[Modules complete in this genome]
Histidine biosynthesis, PRPP => histidine (M00026)
